L-threonine biosynthesis in Enterococcus aquimarinus

Class: Amino-acid biosynthesis. Proteins placed by automatic annotation (unreviewed entries).

Sub-pathway: L-threonine from L-aspartate
Step 1 of 5: aspartate kinase (EC 2.7.2.4). Genes: RU93_GL001579 (A0A1L8QVV0)
  L-aspartate + ATP = 4-phospho-L-aspartate + ADP [RHEA:23776]
Step 2 of 5: aspartate-semialdehyde dehydrogenase (EC 1.2.1.11). Genes: asd (RU93_GL001320, A0A1L8QN44)
  L-aspartate 4-semialdehyde + phosphate + NADP(+) = 4-phospho-L-aspartate + NADPH + H(+) [RHEA:24284]
Step 3 of 5: homoserine dehydrogenase (EC 1.1.1.3). Genes: RU93_GL001434 (A0A1L8QVC7)
  L-homoserine + NADP(+) = L-aspartate 4-semialdehyde + NADPH + H(+) [RHEA:15761]
Step 4 of 5: homoserine kinase (EC 2.7.1.39). Genes: RU93_GL001433 (A0A1L8QV95)
  L-homoserine + ATP = O-phospho-L-homoserine + ADP + H(+) [RHEA:13985]
